Enzyme classification > EC_2 transferases > EC_2.4 glycosyltransferase
Pisum sativum, MapMan bin assignment (PLAZA 5.0)

Identifier: 50.2.4
Parent bin: Enzyme classification > EC_2 transferases

Genes assigned to this bin (178):
Psat0s1048g0040, Psat0s1048g0080, Psat0s1048g0120, Psat0s1773g0080, Psat0s2083g0040, Psat0s2083g0080, Psat0s236g0360, Psat0s2845g0080, Psat0s3444g0120, Psat0s4342g0040, Psat0s4713g0040, Psat0s77g0040, Psat0s81g0040, Psat0s921g0160, Psat0s921g0320, Psat0ss5882g0160, Psat0ss5882g0200, Psat1g018920, Psat1g018960, Psat1g067760, Psat1g067920, Psat1g067960, Psat1g068000, Psat1g068040, Psat1g068160,
Psat1g068200, Psat1g068280, Psat1g068320, Psat1g068360, Psat1g068400, Psat1g068480, Psat1g071120, Psat1g071960, Psat1g096560, Psat1g100560, Psat1g100640, Psat1g108880, Psat1g201520, Psat1g205920, Psat1g214480, Psat1g218280, Psat1g218320, Psat1g218360, Psat2g017640, Psat2g017720, Psat2g017840, Psat2g018640, Psat2g018680, Psat2g018720, Psat2g018800,
Psat2g018840, Psat2g018880, Psat2g018920, Psat2g018960, Psat2g019000, Psat2g053920, Psat2g053960, Psat2g054000, Psat2g058920, Psat2g058960, Psat2g059000, Psat2g069880, Psat2g069960, Psat2g071120, Psat2g071160, Psat2g095440, Psat2g114240, Psat2g133040, Psat2g139120, Psat2g141040, Psat2g161480, Psat2g161600, Psat3g002520, Psat3g003800, Psat3g038880,
Psat3g038920, Psat3g038960, Psat3g039000, Psat3g039040, Psat3g039120, Psat3g039160, Psat3g039240, Psat3g039520, Psat3g039680, Psat3g069880, Psat3g089440, Psat3g100520, Psat3g100560, Psat3g123120, Psat3g123160, Psat3g123280, Psat3g123320, Psat3g123440, Psat3g123680, Psat3g123720, Psat3g130360, Psat3g130800, Psat3g130880, Psat3g154800, Psat3g201240,
Psat3g201280, Psat4g030960, Psat4g031000, Psat4g031120, Psat4g084440, Psat4g084480, Psat4g103960, Psat4g115520, Psat4g117080, Psat4g125000, Psat4g125200, Psat4g156560, Psat4g160120, Psat4g215880, Psat4g221880, Psat4g225360, Psat4g226080, Psat4g226120, Psat4g226720, Psat4g226760, Psat5g099320, Psat5g108640, Psat5g108680, Psat5g109000, Psat5g113440,
Psat5g125720, Psat5g125760, Psat5g186000, Psat5g203280, Psat5g231440, Psat5g231480, Psat5g251280, Psat5g251320, Psat5g251360, Psat5g251400, Psat5g251440, Psat5g281920, Psat5g288720, Psat6g013240, Psat6g020680, Psat6g051440, Psat6g071240, Psat6g078880, Psat6g111640, Psat6g157200, Psat6g178080, Psat6g189680, Psat6g217760, Psat6g218320, Psat6g218520,
Psat6g218880, Psat6g224600, Psat6g224680, Psat7g007320, Psat7g011600, Psat7g011680, Psat7g031960, Psat7g040080, Psat7g063080, Psat7g069120, Psat7g075600, Psat7g075800, Psat7g099000, Psat7g125880, Psat7g126000, Psat7g126600, Psat7g130520, Psat7g136680, Psat7g137120, Psat7g137400, Psat7g154280, Psat7g164160, Psat7g167000, Psat7g211680, Psat7g211760,
Psat7g220360, Psat7g225120, Psat7g228360
